A KEGG organism pathway
Organism: Cricetulus griseus (Chinese hamster) (Eukaryotes > Animals > Mammals > Rodents)
Derived from the reference map by orthology, which does not show that the pathway is active here.

Interactions and regulation (reference wiring, genes placed by orthology):
  Key: -> activation, -| inhibition, => induced expression, =| repressed expression, --- binding, -+- dissociation, ..> indirect effect, -/- lost interaction, ... state change.
  L-Glutamate -> Gria1 group (Gria1, Gria2, Gria4, 100770349 [GRIA3]); Grm1/100763614 [GRM5]
  Grm1/100763614 [GRM5] -> Gnaq
  Gnaq -> Plcb1 group (Plcb1, Plcb3, Plcb2, Plcb4)
  Plcb1 group -> Diacylglycerol
  Diacylglycerol -> Prkca/Prkcb/Prkcg
  D-myo-Inositol 1,4,5-trisphosphate -> Itpr1/Itpr2/100751775 [ITPR3]
  Calcium cation -> Prkca/Prkcb/Prkcg
  2-Arachidonoylglycerol -> Cnr1
  Cnr1 -> Gnai2 group (Gnai2, Gnai1, Gnai3, Gnao1, Gnb1, Gnb2, Gnb3, Gnb4, Gnb5, Gng2, Gng3, Gng4, Gng5, Gng7, Gng10, Gng11, Gng12, Gng14, Gng13, Gngt1, Gngt2, 100755128 [GNG2], 100769650 [GNG2], 118238929 [GNG2], 100752390 [GNG5], 103162614 [GNG5], 103163959 [GNG5], 113832276 [GNG5], 113837383 [GNG8])
  Gnai2 group -> Kcnj3 group (Kcnj3, Kcnj6, Kcnj9, Kcnj5); Mapk3 group (Mapk3, Mapk1, Mapk9, Mapk8, Mapk14, Mapk12, Mapk11, Mapk13, 100754361 [JNK])
  Gnai2 group -| Cacna1a/Cacna1b; Adcy1 group (Adcy1, Adcy2, Adcy3, Adcy4, Adcy5, Adcy6, Adcy7, Adcy9, 113837458 [ADCY8])
  Anandamide -> Cnr1
  Adcy1 group -> 3',5'-Cyclic AMP
  3',5'-Cyclic AMP -> Prkacb/Prkaca
  2-Arachidonoylglycerol is linked to Cnr1 (relation type not given)
  Cnr1 is linked to Gnai2 group (relation type not given)
  Gnai2 group is linked to Adcy1 group (relation type not given)
  Adcy1 group is linked to 3',5'-Cyclic AMP (relation type not given)
  3',5'-Cyclic AMP is linked to Prkacb/Prkaca (relation type not given)
  Prkacb/Prkaca -| ND1 group (ND1, ND2, ND3, ND4, ND4L, ND5, ND6, Ndufv1, Ndufv2, Ndufv3, Ndufa1, Ndufa2, Ndufa3, Coxfa4l2, Coxfa4, Ndufa5, Ndufa6, Ndufa7, Ndufa8, Ndufa9, Ndufa10, Ndufab1, Ndufa11, Ndufa12, Ndufa13, Ndufb2, Ndufb3, Ndufb4, Ndufb5, Ndufb6, Ndufb7, Ndufb8, Ndufb10, Ndufb11, Ndufs1, Ndufs2, Ndufs3, Ndufs4, Ndufs5, Ndufs6, Ndufs7, Ndufs8, Ndufc1, Ndufc2, 118238483 [NDUFA3], 100770644 [NDUFA8], 100754039 [NDUFB1], 100764614 [NDUFB4], 100768089 [NDUFB7], 113830680 [NDUFB9], 103160345 [NDUFS6])
  Anandamide is linked to Cnr1 (relation type not given)

Genes:
  Mgll (100767455): monoglyceride lipase isoform X1 [K01054; EC 3.1.1.23]
  Prkca (100766006): protein kinase C alpha type isoform X2 [K02677; EC 2.7.11.13]
  ND1 (3979183): NADH dehydrogenase subunit 1 [K03878; EC 7.1.1.2]
  ND2 (3979184): NADH dehydrogenase subunit 2 [K03879; EC 7.1.1.2]
  ND3 (3979190): NADH dehydrogenase subunit 3 [K03880; EC 7.1.1.2]
  ND4 (3979179): NADH dehydrogenase subunit 4 [K03881; EC 7.1.1.2]
  ND4L (3979178): NADH dehydrogenase subunit 4L [K03882; EC 7.1.1.2]
  ND5 (3979180): NADH dehydrogenase subunit 5 [K03883; EC 7.1.1.2]
  ND6 (3979181): NADH dehydrogenase subunit 6 [K03884; EC 7.1.1.2]
  Ndufs1 (100754223): NADH-ubiquinone oxidoreductase 75 kDa subunit, mitochondrial [K03934; EC 7.1.1.2]
  Ndufs2 (100768067): NADH dehydrogenase [ubiquinone] iron-sulfur protein 2, mitochondrial [K03935; EC 7.1.1.2]
  Ndufs3 (100761333): NADH dehydrogenase [ubiquinone] iron-sulfur protein 3, mitochondrial [K03936; EC 7.1.1.2]
  Ndufs4 (100773999): NADH dehydrogenase [ubiquinone] iron-sulfur protein 4, mitochondrial [K03937]
  Ndufs5 (100770445): NADH dehydrogenase [ubiquinone] iron-sulfur protein 5 [K03938]
  Ndufs6 (100751523): NADH dehydrogenase [ubiquinone] iron-sulfur protein 6, mitochondrial [K03939]
  103160345: NADH dehydrogenase [ubiquinone] iron-sulfur protein 6, mitochondrial isoform X2 [K03939]
  Ndufs7 (100766693): NADH dehydrogenase [ubiquinone] iron-sulfur protein 7, mitochondrial isoform X2 [K03940; EC 7.1.1.2]
  Ndufs8 (100755890): NADH dehydrogenase [ubiquinone] iron-sulfur protein 8, mitochondrial [K03941; EC 7.1.1.2]
  Ndufv1 (100757245): NADH dehydrogenase [ubiquinone] flavoprotein 1, mitochondrial [K03942; EC 7.1.1.2]
  Ndufv2 (100757242): NADH dehydrogenase [ubiquinone] flavoprotein 2, mitochondrial isoform X3 [K03943; EC 7.1.1.2]
  Ndufv3 (100761076): NADH dehydrogenase [ubiquinone] flavoprotein 3, mitochondrial isoform X1 [K03944]
  Ndufa1 (100689328): NADH dehydrogenase [ubiquinone] 1 alpha subcomplex subunit 1 [K03945]
  Ndufa2 (100754444): NADH dehydrogenase [ubiquinone] 1 alpha subcomplex subunit 2 isoform X1 [K03946]
  Ndufa3 (100764988): NADH dehydrogenase [ubiquinone] 1 alpha subcomplex subunit 3 isoform X2 [K03947]
  118238483: NADH dehydrogenase [ubiquinone] 1 alpha subcomplex subunit 3-like [K03947]
  Coxfa4l2 (100755007): NADH dehydrogenase [ubiquinone] 1 alpha subcomplex subunit 4-like 2 [K03948]
  Coxfa4 (100766611): cytochrome c oxidase subunit NDUFA4 [K03948]
  Ndufa5 (100760870): NADH dehydrogenase [ubiquinone] 1 alpha subcomplex subunit 5 isoform X2 [K03949]
  Ndufa6 (100750797): NADH dehydrogenase [ubiquinone] 1 alpha subcomplex subunit 6 isoform X1 [K03950]
  Ndufa7 (100755602): NADH dehydrogenase [ubiquinone] 1 alpha subcomplex subunit 7 [K03951]
  Ndufa8 (100770579): NADH dehydrogenase [ubiquinone] 1 alpha subcomplex subunit 8 [K03952]
  100770644: NADH dehydrogenase [ubiquinone] 1 alpha subcomplex subunit 8 [K03952]
  Ndufa9 (100773563): NADH dehydrogenase [ubiquinone] 1 alpha subcomplex subunit 9, mitochondrial [K03953]
  Ndufa10 (100767451): NADH dehydrogenase [ubiquinone] 1 alpha subcomplex subunit 10, mitochondrial isoform X1 [K03954]
  Ndufab1 (100765100): acyl carrier protein, mitochondrial [K03955]
  Ndufa11 (100772543): NADH dehydrogenase [ubiquinone] 1 alpha subcomplex subunit 11 isoform X2 [K03956]
  100754039: NADH dehydrogenase [ubiquinone] 1 beta subcomplex subunit 1 isoform X1 [K03957]
  Ndufb2 (100774095): NADH dehydrogenase [ubiquinone] 1 beta subcomplex subunit 2, mitochondrial isoform X2 [K03958]
  Ndufb3 (100757431): NADH dehydrogenase [ubiquinone] 1 beta subcomplex subunit 3 [K03959]
  Ndufb4 (100762129): NADH dehydrogenase [ubiquinone] 1 beta subcomplex subunit 4 [K03960]
  100764614: NADH dehydrogenase [ubiquinone] 1 beta subcomplex subunit 4-like [K03960]
  Ndufb5 (100757916): NADH dehydrogenase [ubiquinone] 1 beta subcomplex subunit 5, mitochondrial [K03961]
  Ndufb6 (100765445): NADH dehydrogenase [ubiquinone] 1 beta subcomplex subunit 6 isoform X1 [K03962]
  Ndufb7 (100754222): NADH dehydrogenase [ubiquinone] 1 beta subcomplex subunit 7 [K03963]
  100768089: NADH dehydrogenase [ubiquinone] 1 beta subcomplex subunit 7 [K03963]
  Ndufb8 (100752642): NADH dehydrogenase [ubiquinone] 1 beta subcomplex subunit 8, mitochondrial isoform X2 [K03964]
  113830680: NADH dehydrogenase [ubiquinone] 1 beta subcomplex subunit 9 isoform X2 [K03965]
  Ndufb10 (100754681): NADH dehydrogenase [ubiquinone] 1 beta subcomplex subunit 10 [K03966]
  Ndufc1 (100766880): NADH dehydrogenase [ubiquinone] 1 subunit C1, mitochondrial [K03967]
  Ndufc2 (100766442): NADH dehydrogenase [ubiquinone] 1 subunit C2 [K03968]
  Cnr1 (100768005): cannabinoid receptor 1 [K04277]
  Cacna1a (100758171): voltage-dependent P/Q-type calcium channel subunit alpha-1A isoform X2 [K04344]
  Prkacb (100767097): cAMP-dependent protein kinase catalytic subunit beta isoform X2 [K04345; EC 2.7.11.11]
  Prkaca (100768997): cAMP-dependent protein kinase catalytic subunit alpha isoform X2 [K04345; EC 2.7.11.11]
  Gng12 (100757536): guanine nucleotide-binding protein G(I)/G(S)/G(O) subunit gamma-12 [K04347]
  Gng14 (107978884): putative guanine nucleotide-binding protein G(I)/G(S)/G(O) subunit gamma-14 [K04347]
  Mapk3 (100753149): mitogen-activated protein kinase 3 isoform X2 [K04371; EC 2.7.11.24]
  Mapk1 (100759514): mitogen-activated protein kinase 1 isoform X2 [K04371; EC 2.7.11.24]
  100754361: mitogen-activated protein kinase 10 isoform X5 [K04440; EC 2.7.11.24]
  Mapk9 (100764964): mitogen-activated protein kinase 9 isoform X1 [K04440; EC 2.7.11.24]
  Mapk8 (100771734): mitogen-activated protein kinase 8 isoform X1 [K04440; EC 2.7.11.24]
  Mapk14 (100689104): mitogen-activated protein kinase 14 isoform X3 [K04441; EC 2.7.11.24]
  Mapk12 (100754042): mitogen-activated protein kinase 12 isoform X1 [K04441; EC 2.7.11.24]
  Mapk11 (100759172): mitogen-activated protein kinase 11 isoform X2 [K04441; EC 2.7.11.24]
  Mapk13 (100763519): mitogen-activated protein kinase 13 isoform X2 [K04441; EC 2.7.11.24]
  Gnao1 (100689069): guanine nucleotide-binding protein G(o) subunit alpha [K04534]
  Gnb1 (100689442): guanine nucleotide-binding protein G(I)/G(S)/G(T) subunit beta-1 [K04536]
  Gnb2 (100756281): guanine nucleotide-binding protein G(I)/G(S)/G(T) subunit beta-2 isoform X2 [K04537]
  Gnb4 (100757050): guanine nucleotide-binding protein subunit beta-4 [K04538]
  Gnb5 (100764899): guanine nucleotide-binding protein subunit beta-5 [K04539]
  Gng3 (100755432): guanine nucleotide-binding protein G(I)/G(S)/G(O) subunit gamma-3 [K04540]
  Gng4 (100767992): guanine nucleotide-binding protein G(I)/G(S)/G(O) subunit gamma-4 [K04541]
  100752390: guanine nucleotide-binding protein G(I)/G(S)/G(O) subunit gamma-5-like [K04542]
  Gng5 (100757206): guanine nucleotide-binding protein G(I)/G(S)/G(O) subunit gamma-5 [K04542]
  103162614: guanine nucleotide-binding protein G(I)/G(S)/G(O) subunit gamma-5 [K04542]
  103163959: guanine nucleotide-binding protein G(I)/G(S)/G(O) subunit gamma-5-like [K04542]
  113832276: guanine nucleotide-binding protein G(I)/G(S)/G(O) subunit gamma-5-like [K04542]
  Gng7 (100765832): guanine nucleotide-binding protein G(I)/G(S)/G(O) subunit gamma-7 [K04543]
  113837383: guanine nucleotide-binding protein G(I)/G(S)/G(O) subunit gamma-8 [K04544]
  Gng10 (100755995): guanine nucleotide-binding protein G(I)/G(S)/G(O) subunit gamma-10 isoform X2 [K04545]
  Gng11 (100761038): guanine nucleotide-binding protein G(I)/G(S)/G(O) subunit gamma-11 [K04546]
  Gng13 (100774382): guanine nucleotide-binding protein G(I)/G(S)/G(O) subunit gamma-13 [K04547]
  Gngt1 (100760746): guanine nucleotide-binding protein G(T) subunit gamma-T1 [K04548]
  Gngt2 (100754408): guanine nucleotide-binding protein G(I)/G(S)/G(O) subunit gamma-T2 [K04549]
  Grm1 (100751598): metabotropic glutamate receptor 1 isoform X2 [K04603]
  100763614: metabotropic glutamate receptor 5 isoform X2 [K04604]
  Gnai2 (100689068): guanine nucleotide-binding protein G(i) subunit alpha-2 [K04630]
  Gnai1 (100689070): guanine nucleotide-binding protein G(i) subunit alpha-1 [K04630]
  Gnai3 (100689072): guanine nucleotide-binding protein G(i) subunit alpha [K04630]
  Gnaq (100689066): guanine nucleotide-binding protein G(q) subunit alpha [K04634]
  Cacna1b (100770495): voltage-dependent N-type calcium channel subunit alpha-1B isoform X3 [K04849]
  Cacna1c (100754788): voltage-dependent L-type calcium channel subunit alpha-1C isoform X30 [K04850]
  Cacna1d (100772497): voltage-dependent L-type calcium channel subunit alpha-1D isoform X1 [K04851]
  Cacna1f (100757994): voltage-dependent L-type calcium channel subunit alpha-1F isoform X2 [K04853]
  Cacna1s (100765508): voltage-dependent L-type calcium channel subunit alpha-1S isoform X5 [K04857]
  Itpr1 (100764450): inositol 1,4,5-trisphosphate receptor type 1 isoform X9 [K04958]
  Itpr2 (100758965): inositol 1,4,5-trisphosphate receptor type 2 isoform X2 [K04959]
  100751775: inositol 1,4,5-trisphosphate receptor type 3 isoform X3 [K04960]
  Kcnj3 (100768536): G protein-activated inward rectifier potassium channel 1 [K04997]
  Kcnj5 (100766874): G protein-activated inward rectifier potassium channel 4 [K04999]
  Kcnj6 (100763599): G protein-activated inward rectifier potassium channel 2 [K05000]
  Kcnj9 (100764245): G protein-activated inward rectifier potassium channel 3 [K05002]
  100754835: gamma-aminobutyric acid receptor subunit alpha-3 isoform X2 [K05175]
  Gabra4 (100755113): gamma-aminobutyric acid receptor subunit alpha-4 isoform X4 [K05175]
  Gabra5 (100764074): gamma-aminobutyric acid receptor subunit alpha-5 [K05175]
  Gabra6 (100765459): gamma-aminobutyric acid receptor subunit alpha-6 isoform X1 [K05175]
  Gabra1 (100765947): gamma-aminobutyric acid receptor subunit alpha-1 [K05175]
  Gabra2 (100771532): gamma-aminobutyric acid receptor subunit alpha-2 isoform X2 [K05175]
  Gabrb1 (100754246): gamma-aminobutyric acid receptor subunit beta-1 isoform X1 [K05181]
  100766244: gamma-aminobutyric acid receptor subunit beta-2 isoform X4 [K05181]
  100769227: gamma-aminobutyric acid receptor subunit beta-3 isoform X2 [K05181]
  Gabrd (100756568): gamma-aminobutyric acid receptor subunit delta isoform X2 [K05184]
  Gabre (100755410): LOW QUALITY PROTEIN: gamma-aminobutyric acid receptor subunit epsilon isoform X2 [K05185]
  Gabrg1 (100756681): gamma-aminobutyric acid receptor subunit gamma-1 isoform X2 [K05186]
  Gabrg3 (100764373): gamma-aminobutyric acid receptor subunit gamma-3 isoform X2 [K05186]
  Gabrg2 (100768164): gamma-aminobutyric acid receptor subunit gamma-2 isoform X2 [K05186]
  Gabrp (100766614): gamma-aminobutyric acid receptor subunit pi isoform X2 [K05189]
  Gabrr1 (100769153): gamma-aminobutyric acid receptor subunit rho-1 isoform X2 [K05190]
  Gabrr2 (100769438): gamma-aminobutyric acid receptor subunit rho-2 [K05190]
  Gabrr3 (100773638): gamma-aminobutyric acid receptor subunit rho-3 isoform X2 [K05190]
  Gabrq (100767917): gamma-aminobutyric acid receptor subunit theta isoform X2 [K05192]
  Gria1 (100769392): glutamate receptor 1 isoform X2 [K05197]
  Gria2 (100764344): glutamate receptor 2 isoform X2 [K05198]
  100770349: glutamate receptor 3 isoform X2 [K05199]
  Gria4 (100755681): glutamate receptor 4 isoform X1 [K05200]
  Plcb1 (100751979): 1-phosphatidylinositol 4,5-bisphosphate phosphodiesterase beta-1 isoform X2 [K05858; EC 3.1.4.11]
  Plcb3 (100760134): 1-phosphatidylinositol 4,5-bisphosphate phosphodiesterase beta-3 isoform X2 [K05858; EC 3.1.4.11]
  Plcb2 (100760731): 1-phosphatidylinositol 4,5-bisphosphate phosphodiesterase beta-2 [K05858; EC 3.1.4.11]
  Plcb4 (100770957): 1-phosphatidylinositol 4,5-bisphosphate phosphodiesterase beta-4 isoform X1 [K05858; EC 3.1.4.11]
  Gnb3 (100756790): guanine nucleotide-binding protein G(I)/G(S)/G(T) subunit beta-3 isoform X1 [K07825]
  100755128: guanine nucleotide-binding protein G(I)/G(S)/G(O) subunit gamma-2 [K07826]
  Gng2 (100768753): guanine nucleotide-binding protein G(I)/G(S)/G(O) subunit gamma-2 [K07826]
  100769650: guanine nucleotide-binding protein G(I)/G(S)/G(O) subunit gamma-2 [K07826]
  118238929: guanine nucleotide-binding protein G(I)/G(S)/G(O) subunit gamma-2-like [K07826]
  Adcy1 (100764561): adenylate cyclase type 1 [K08041; EC 4.6.1.1]
  Adcy2 (100773811): adenylate cyclase type 2 isoform X2 [K08042; EC 4.6.1.1]
  Adcy3 (100770498): adenylate cyclase type 3 [K08043; EC 4.6.1.1]
  Adcy4 (100768998): adenylate cyclase type 4 [K08044; EC 4.6.1.1]
  Adcy5 (100765958): LOW QUALITY PROTEIN: adenylate cyclase type 5 isoform X2 [K08045; EC 4.6.1.1]
  Adcy6 (100768368): adenylate cyclase type 6 isoform X1 [K08046; EC 4.6.1.1]
  Adcy7 (100756132): adenylate cyclase type 7 isoform X1 [K08047; EC 4.6.1.1]
  113837458: adenylate cyclase type 8 isoform X1 [K08048; EC 4.6.1.1]
  Adcy9 (100751372): adenylate cyclase type 9 isoform X1 [K08049; EC 4.6.1.1]
  Ndufb11 (100689361): NADH dehydrogenase [ubiquinone] 1 beta subcomplex subunit 11, mitochondrial [K11351]
  Ndufa12 (100757306): NADH dehydrogenase [ubiquinone] 1 alpha subcomplex subunit 12 [K11352]
  Ndufa13 (100762893): NADH dehydrogenase [ubiquinone] 1 alpha subcomplex subunit 13 isoform X2 [K11353]
  Ptgs2 (100751220): prostaglandin G/H synthase 2 [K11987; EC 1.14.99.1]
  Slc17a7 (100756172): vesicular glutamate transporter 1 isoform X2 [K12302]
  Slc17a8 (100763319): vesicular glutamate transporter 3 isoform X1 [K12302]
  Slc17a6 (100773912): vesicular glutamate transporter 2 isoform X1 [K12302]
  Abhd6 (100769391): monoacylglycerol lipase ABHD6 isoform X2 [K13700; EC 3.1.1.23]
  Dagla (100756392): sn1-specific diacylglycerol lipase alpha isoform X1 [K13806; EC 3.1.1.116]
  Daglb (100765603): diacylglycerol lipase-beta isoform X1 [K13806; EC 3.1.1.116]
  Napepld (100759349): N-acyl-phosphatidylethanolamine-hydrolyzing phospholipase D isoform X2 [K13985; EC 3.1.4.54]
  Slc32a1 (100760747): vesicular inhibitory amino acid transporter [K15015]
  Rims1 (100758413): regulating synaptic membrane exocytosis protein 1 isoform X3 [K15291]
  Faah (100771171): fatty-acid amide hydrolase 1 isoform X1 [K15528; EC 3.5.1.99]
  Prkcb (100760922): protein kinase C beta type isoform X2 [K19662; EC 2.7.11.13]
  Prkcg (100762950): protein kinase C gamma type isoform X2 [K19663; EC 2.7.11.13]

This pathway is Retrograde endocannabinoid signaling - Cricetulus griseus (Chinese hamster).
KEGG pathway cge04723
Class: Organismal Systems > Nervous system

Endogenous cannabinoids (endocannabinoids) serve as retrograde messengers at synapses in various regions of the brain. The family of endocannabinoids includes at least five derivatives of arachidonic acid; the two best characterized are arachydonoyl ethanolamide (anandamide, AEA) and 2-arachydonoil glycerol (2AG). They are released from postsynaptic neurons upon postsynaptic depolarization and/or receptor activation. The released endocannabinoids then activate the CB1 receptors (CB1R) at presynaptic terminals and suppress the release of inhibitory transmitter GABA (depolarization-induced suppression of inhibition, DSI) or excitatory transmitter glutamate (depolarization-induced suppression of excitation, DSE) by inhibiting Ca2+ channels. Besides the well-known expression of the CB1R in the plasma membrane, this receptor is also present in mitochondrial membranes, where it reduces the mitochondrial respiration and contributes to DSI. Whereas DSI and DSE result in short-term synaptic plasticity, endocannabinoids also mediate long-term synaptic changes (eCB-LTD). Persistent activation of CB1 receptors over a period of minutes triggers eCB-LTD by a RIM1alpha-dependent mechanism.
